# Phytohormone action > signalling peptides > NCRP (non-cysteine-rich-peptide) category > CEP-peptide activity

Organism: Eragrostis curvula
Source: MapMan bin assignment (PLAZA 5.0)

Phytohormone action > signalling peptides > NCRP (non-cysteine-rich-peptide) category > CEP-peptide activity > CEP-precursor polypeptide (3):
EJB05_53097, EJB05_48717, EJB05_53096

Phytohormone action > signalling peptides > NCRP (non-cysteine-rich-peptide) category > CEP-peptide activity > CEP-peptide receptor (CEPR) (3):
EJB05_28453, EJB05_18249, EJB05_00078

Identifier: 11.10.1.3
Parent bin: Phytohormone action > signalling peptides > NCRP (non-cysteine-rich-peptide) category
Child terms with annotated genes: Phytohormone action > signalling peptides > NCRP (non-cysteine-rich-peptide) category > CEP-peptide activity > CEP-precursor polypeptide (3); Phytohormone action > signalling peptides > NCRP (non-cysteine-rich-peptide) category > CEP-peptide activity > CEP-peptide receptor (CEPR) (3)
